Protein biosynthesis > ribosome biogenesis > large ribosomal subunit (LSU) > LSU proteome > component RPL30
Fragaria vesca, MapMan bin assignment (PLAZA 5.0)

Identifier: 17.1.2.1.31
Parent bin: Protein biosynthesis > ribosome biogenesis > large ribosomal subunit (LSU) > LSU proteome

Genes assigned to this bin (4):
- FvH4_5g38130
- FvH4_5g28040
- FvH4_5g27940
- FvH4_7g04710
